Heme A biosynthesis in Pueribacillus theae

Class: Porphyrin-containing compound metabolism. Proteins placed by automatic annotation (unreviewed entries).

Sub-pathway: heme A from heme O
Step 1 of 1: heme a synthase (EC 1.17.99.9). Genes: ctaA (DCC39_00345, A0A2U1K770)
  Fe(II)-heme o + 2 A + H2O = Fe(II)-heme a + 2 AH2 [RHEA:63388]
